DTMP biosynthesis via salvage pathway in Roseibium suaedae

Class: Pyrimidine metabolism. Proteins placed by automatic annotation (unreviewed entries).

Sub-pathway: dTMP from thymine
Step 1 of 2: thymidine phosphorylase (EC 2.4.2.4); pyrimidine-nucleoside phosphorylase (EC 2.4.2.2). Genes: deoA (SAMN05444272_0390, A0A1M7A0I4)
  thymidine + phosphate = 2-deoxy-alpha-D-ribose 1-phosphate + thymine [RHEA:16037]
